A KEGG organism pathway
Organism: Shewanella putrefaciens CN-32 (Prokaryotes > Bacteria > other Gammaproteobacteria > Shewanella)
The steps and any description are KEGG's general ones. This genome's genes are matched to them by orthology.

Reaction sequence 1
(1) Pimeloyl-[acyl-carrier protein] => 8-Amino-7-oxononanoate. Pimeloyl-[acyl-carrier protein] + L-Alanine <=> 8-Amino-7-oxononanoate + Acyl-carrier protein + CO2 (R10124, EC 2.3.1.47). Catalysed by 8-amino-7-oxononanoate synthase: Sputcn32_2344.
(2) New starting compound: Pimeloyl-CoA => 8-Amino-7-oxononanoate. Pimeloyl-CoA + L-Alanine <=> 8-Amino-7-oxononanoate + CoA + CO2 (R03210, EC 2.3.1.47). Catalysed by 8-amino-7-oxononanoate synthase: Sputcn32_2344.
(3) 8-Amino-7-oxononanoate => 7,8-Diaminononanoate. S-Adenosyl-L-methionine + 8-Amino-7-oxononanoate <=> S-Adenosyl-4-methylthio-2-oxobutanoate + 7,8-Diaminononanoate (R03231, EC 2.6.1.62). Catalysed by adenosylmethionine---8-amino-7-oxononanoate aminotransferase: Sputcn32_2346.
(4) 7,8-Diaminononanoate => Dethiobiotin. ATP + 7,8-Diaminononanoate + CO2 <=> ADP + Orthophosphate + Dethiobiotin (R03182, EC 6.3.3.3). Catalysed by dethiobiotin synthetase: Sputcn32_2342.
(5) Dethiobiotin => Biotin. Dethiobiotin + Sulfur donor + 2 S-Adenosyl-L-methionine + 2 e- + 2 H+ <=> Biotin + 2 L-Methionine + 2 5'-Deoxyadenosine (R01078, EC 2.8.1.6). Catalysed by biotin synthase: Sputcn32_2345.

Reaction sequence 2 (genes listed for only part of it)
(1) Malonyl-[acyl-carrier protein] => Malonyl-[acp] methyl ester. S-Adenosyl-L-methionine + Malonyl-[acyl-carrier protein] <=> S-Adenosyl-L-homocysteine + Malonyl-[acp] methyl ester (R09543, EC 2.1.1.197). Catalysed by malonyl-CoA O-methyltransferase: Sputcn32_2343.
(2) Malonyl-[acp] methyl ester => 3-Ketoglutaryl-[acp] methyl ester. Malonyl-[acp] methyl ester + Malonyl-[acyl-carrier protein] <=> 3-Ketoglutaryl-[acp] methyl ester + CO2 + Acyl-carrier protein (R10115, EC 2.3.1.179, 2.3.1.41). Catalysed by 3-oxoacyl-[acyl-carrier-protein] synthase I: Sputcn32_0434, Sputcn32_2445; 3-oxoacyl-[acyl-carrier-protein] synthase II: Sputcn32_0431, Sputcn32_1584.
(3) 3-Ketoglutaryl-[acp] methyl ester => 3-Hydroxyglutaryl-[acp] methyl ester. 3-Ketoglutaryl-[acp] methyl ester + NADPH + H+ <=> 3-Hydroxyglutaryl-[acp] methyl ester + NADP+ (R10116, EC 1.1.1.100). Catalysed by 3-oxoacyl-[acyl-carrier protein] reductase: Sputcn32_0112, Sputcn32_0432, Sputcn32_1403, Sputcn32_1582, Sputcn32_2622.
(4) 3-Hydroxyglutaryl-[acp] methyl ester => Enoylglutaryl-[acp] methyl ester. 3-Hydroxyglutaryl-[acp] methyl ester <=> Enoylglutaryl-[acp] methyl ester + H2O (R10117, EC 4.2.1.59). Catalysed by 3-hydroxyacyl-[acyl-carrier-protein] dehydratase: Sputcn32_1359.
(5) Enoylglutaryl-[acp] methyl ester => Glutaryl-[acp] methyl ester. Reaction R10118. No gene is listed for this step.
(6) Glutaryl-[acp] methyl ester => 3-Ketopimeloyl-[acp] methyl ester. Glutaryl-[acp] methyl ester + Malonyl-[acyl-carrier protein] <=> 3-Ketopimeloyl-[acp] methyl ester + CO2 + Acyl-carrier protein (R10119, EC 2.3.1.179, 2.3.1.41). Catalysed by 3-oxoacyl-[acyl-carrier-protein] synthase I: Sputcn32_0434, Sputcn32_2445; 3-oxoacyl-[acyl-carrier-protein] synthase II: Sputcn32_0431, Sputcn32_1584.
(7) 3-Ketopimeloyl-[acp] methyl ester => 3-Hydroxypimeloyl-[acp] methyl ester. 3-Ketopimeloyl-[acp] methyl ester + NADPH + H+ <=> 3-Hydroxypimeloyl-[acp] methyl ester + NADP+ (R10120, EC 1.1.1.100). Catalysed by 3-oxoacyl-[acyl-carrier protein] reductase: Sputcn32_0112, Sputcn32_0432, Sputcn32_1403, Sputcn32_1582, Sputcn32_2622.
(8) 3-Hydroxypimeloyl-[acp] methyl ester => Enoylpimeloyl-[acp] methyl ester. 3-Hydroxypimeloyl-[acp] methyl ester <=> Enoylpimeloyl-[acp] methyl ester + H2O (R10121, EC 4.2.1.59). Catalysed by 3-hydroxyacyl-[acyl-carrier-protein] dehydratase: Sputcn32_1359.
(9) Enoylpimeloyl-[acp] methyl ester => Pimeloyl-[acyl-carrier protein] methyl ester. Reaction R10122. No gene is listed for this step.
(10) Pimeloyl-[acyl-carrier protein] methyl ester => Pimeloyl-[acyl-carrier protein]. Pimeloyl-[acyl-carrier protein] methyl ester + H2O <=> Pimeloyl-[acyl-carrier protein] + Methanol (R09725, EC 3.1.1.85). Catalysed by pimeloyl-[acyl-carrier protein] methyl ester esterase: Sputcn32_3801.

Further reactions
  8-Amino-7-(carboxyamino)nonanoate => Dethiobiotin. 8-Amino-7-(carboxyamino)nonanoate + ATP <=> Dethiobiotin + ADP + Orthophosphate (R12934, EC 6.3.3.3). Catalysed by dethiobiotin synthetase: Sputcn32_2342.
  Biotin => Biotinyl-5'-AMP. ATP + Biotin <=> Diphosphate + Biotinyl-5'-AMP (R01074, EC 6.3.4.15). Catalysed by BirA family transcriptional regulator, biotin operon repressor / biotin---[acetyl-CoA-carboxylase] ligase: Sputcn32_3775.
  Biotinyl-5'-AMP => Holo-[carboxylase]. Biotinyl-5'-AMP + Apo-[carboxylase] <=> AMP + Holo-[carboxylase] (R05145, EC 6.3.4.15). Catalysed by BirA family transcriptional regulator, biotin operon repressor / biotin---[acetyl-CoA-carboxylase] ligase: Sputcn32_3775.

This pathway is Biotin metabolism - Shewanella putrefaciens CN-32.
KEGG pathway spc00780
Class: Metabolism > Metabolism of cofactors and vitamins

Modules complete in this genome
  Biotin biosynthesis, pimeloyl-ACP/CoA => biotin (M00123)
